# Cysteine and methionine metabolism - Mycobacterium marinum M
KEGG pathway mmi00270
Organism: Mycobacterium marinum M (Prokaryotes > Bacteria > Actinomycetota > Mycobacterium)
Derived from the reference map by orthology, which does not show that the pathway is active here.
Class: Metabolism > Amino acid metabolism

Cysteine and methionine are sulfur-containing amino acids. Cysteine is synthesized from serine through different pathways in different organism groups. In bacteria and plants, cysteine is converted from serine (via acetylserine) by transfer of hydrogen sulfide. In animals, methionine-derived homocysteine is used as sulfur source and its condensation product with serine (cystathionine) is converted to cysteine. Cysteine is metabolized to pyruvate in multiple routes. Methionine is an essential amino acid, which animals cannot synthesize. In bacteria and plants, methionine is synthesized from aspartate. S-Adenosylmethionine (SAM), synthesized from methionine and ATP, is a methyl group donor in many important transfer reactions including DNA methylation for regulation of gene expression. SAM may also be used to regenerate methionine in the methionine salvage pathway.

Methionine biosynthesis, aspartate => homoserine => methionine (module M00017, complete in this genome):
(1) L-Aspartate => 4-Phospho-L-aspartate. ATP + L-Aspartate <=> ADP + 4-Phospho-L-aspartate (R00480, EC 2.7.2.4). Catalysed by aspartate kinase: ask (MMAR_5222).
(2) 4-Phospho-L-aspartate => L-Aspartate 4-semialdehyde. L-Aspartate 4-semialdehyde + Orthophosphate + NADP+ <=> 4-Phospho-L-aspartate + NADPH + H+ (R02291, EC 1.2.1.11). Catalysed by aspartate-semialdehyde dehydrogenase: asd (MMAR_5221).
(3) L-Aspartate 4-semialdehyde <=> L-Homoserine. L-Homoserine + NAD+ <=> L-Aspartate 4-semialdehyde + NADH + H+ (R01773, EC 1.1.1.3). Catalysed by homoserine dehydrogenase: thrA (MMAR_4103). Alternatively: L-Homoserine + NADP+ <=> L-Aspartate 4-semialdehyde + NADPH + H+ (R01775, EC 1.1.1.3). Catalysed by homoserine dehydrogenase: thrA.
(4) L-Homoserine <=> O-Succinyl-L-homoserine. Succinyl-CoA + L-Homoserine <=> CoA + O-Succinyl-L-homoserine (R01777, EC 2.3.1.46). Catalysed by homoserine O-acetyltransferase/O-succinyltransferase: metA (MMAR_1184).
(5) O-Succinyl-L-homoserine => L-Cystathionine. O-Succinyl-L-homoserine + L-Cysteine <=> L-Cystathionine + Succinate (R03260, EC 2.5.1.48). Catalysed by cystathionine gamma-synthase: metB (MMAR_4388).
(6) From the product of step 3: L-Homoserine => O-Phospho-L-homoserine. ATP + L-Homoserine <=> ADP + O-Phospho-L-homoserine (R01771, EC 2.7.1.39). Catalysed by homoserine kinase: thrB (MMAR_4101).
(7) O-Phospho-L-homoserine => L-Cystathionine. Reaction R13363. No gene is listed for this step.
(8) L-Cystathionine => L-Homocysteine. L-Cystathionine + H2O <=> L-Homocysteine + Ammonia + Pyruvate (R01286, EC 4.4.1.13). Catalysed by cysteine-S-conjugate beta-lyase: MMAR_3453.
(9) L-Homocysteine => L-Methionine. 5-Methyltetrahydrofolate + L-Homocysteine <=> Tetrahydrofolate + L-Methionine (R00946, EC 2.1.1.13). Catalysed by 5-methyltetrahydrofolate--homocysteine methyltransferase: metH (MMAR_4825). Alternatively: 5-Methyltetrahydropteroyltri-L-glutamate + L-Homocysteine <=> Tetrahydropteroyltri-L-glutamate + L-Methionine (R04405, EC 2.1.1.14). Catalysed by 5-methyltetrahydropteroyltriglutamate--homocysteine methyltransferase: metE (MMAR_4328).

Methionine degradation (module M00035, complete in this genome):
(1) L-Methionine => S-Adenosyl-L-methionine. Orthophosphate + Diphosphate + S-Adenosyl-L-methionine <=> ATP + L-Methionine + H2O (R00177, EC 2.5.1.6). Catalysed by S-adenosylmethionine synthetase: metK (MMAR_2205).
(2) S-Adenosyl-L-methionine => S-Adenosyl-L-homocysteine. S-Adenosyl-L-methionine + DNA cytosine <=> S-Adenosyl-L-homocysteine + 5-Methylcytosine in DNA (R04858, EC 2.1.1.37). Catalysed by DNA (cytosine-5)-methyltransferase 1: MMAR_3921.
(3) S-Adenosyl-L-homocysteine => L-Homocysteine. S-Adenosyl-L-homocysteine + H2O <=> Adenosine + L-Homocysteine (R00192, EC 3.13.2.1). Catalysed by adenosylhomocysteinase: sahH (MMAR_1295).
(4) L-Serine + L-Homocysteine => L-Cystathionine. L-Serine + L-Homocysteine <=> L-Cystathionine + H2O (R01290, EC 4.2.1.22). Catalysed by cystathionine beta-synthase: cbs (MMAR_4390).

Cysteine biosynthesis, serine => cysteine (module M00021, complete in this genome):
(1) L-Serine <=> O-Acetyl-L-serine. L-Serine + Acetyl-CoA <=> O-Acetyl-L-serine + CoA (R00586, EC 2.3.1.30). Catalysed by serine O-acetyltransferase: cysE (MMAR_3646), cysE_1 (MMAR_4484).
(2) O-Acetyl-L-serine + Hydrogen sulfide => L-Cysteine. O-Acetyl-L-serine + Hydrogen sulfide <=> L-Cysteine + Acetate (R00897, EC 2.5.1.47). Catalysed by cysteine synthase: cysK1 (MMAR_3645), cysK (MMAR_5173).

Further reactions:
* S-Adenosylmethioninamine => 5'-Methylthioadenosine. S-Adenosylmethioninamine + Putrescine <=> 5'-Methylthioadenosine + Spermidine (R01920, EC 2.5.1.16). Catalysed by spermidine synthase: speE (MMAR_2104).
* 5'-Methylthioadenosine => 5-Methylthio-D-ribose. 5'-Methylthioadenosine + H2O <=> Adenine + 5-Methylthio-D-ribose (R01401, EC 3.2.2.9). Catalysed by adenosylhomocysteine nucleosidase: mtn (MMAR_0251).
* 5'-Methylthioadenosine => S-Methyl-5-thio-D-ribose 1-phosphate. 5'-Methylthioadenosine + Orthophosphate <=> Adenine + S-Methyl-5-thio-D-ribose 1-phosphate (R01402, EC 2.4.2.28). Catalysed by 5'-methylthioadenosine phosphorylase: pnp (MMAR_0881); purine-nucleoside/S-methyl-5'-thioadenosine phosphorylase / adenosine deaminase: yfiH (MMAR_3189).
* S-Adenosyl-L-homocysteine => S-Ribosyl-L-homocysteine. S-Adenosyl-L-homocysteine + H2O <=> S-Ribosyl-L-homocysteine + Adenine (R00194, EC 3.2.2.9). Catalysed by adenosylhomocysteine nucleosidase: mtn.
* Methanethiol => L-Methionine. O-Acetyl-L-homoserine + Methanethiol <=> L-Methionine + Acetate (R00651, EC 2.5.1.49). Catalysed by O-acetylhomoserine (thiol)-lyase: metC (MMAR_1185).
* L-Homoserine => O-Acetyl-L-homoserine. Acetyl-CoA + L-Homoserine <=> CoA + O-Acetyl-L-homoserine (R01776, EC 2.3.1.31). Catalysed by homoserine O-acetyltransferase/O-succinyltransferase: metA.
* O-Acetyl-L-homoserine => L-Homocysteine. O-Acetyl-L-homoserine + Hydrogen sulfide <=> L-Homocysteine + Acetate (R01287, EC 2.5.1.49). Catalysed by O-acetylhomoserine (thiol)-lyase: metC.
* O-Acetyl-L-homoserine => L-Homocysteine. O-Acetyl-L-homoserine + Thiosulfate + Thioredoxin + H+ <=> L-Homocysteine + Sulfite + Thioredoxin disulfide + Acetate (R02026). Catalysed by cystathionine gamma-synthase: metB; O-acetylhomoserine (thiol)-lyase: metC.
* O-Acetyl-L-homoserine => L-Cystathionine. O-Acetyl-L-homoserine + L-Cysteine <=> L-Cystathionine + Acetate (R03217, EC 2.5.1.48). Catalysed by cystathionine gamma-synthase: metB.
* O-Succinyl-L-homoserine => 2-Oxobutanoate. O-Succinyl-L-homoserine + H2O <=> 2-Oxobutanoate + Succinate + Ammonia (R00999, EC 2.5.1.48). Catalysed by cystathionine gamma-synthase: metB.
* 2-Oxobutanoate <=> (S)-2-Aminobutanoate. (S)-2-Aminobutanoate + 2-Oxoglutarate <=> 2-Oxobutanoate + L-Glutamate (R10991, EC 2.6.1.42). Catalysed by branched-chain amino acid aminotransferase: ilvE (MMAR_3255).
* (S)-2-Aminobutanoate => gamma-L-Glutamyl-L-2-aminobutyrate. ATP + L-Glutamate + (S)-2-Aminobutanoate <=> ADP + Orthophosphate + gamma-L-Glutamyl-L-2-aminobutyrate (R10993, EC 6.3.2.2). Catalysed by glutamate---cysteine ligase: gshA (MMAR_5215).
* O-Succinyl-L-homoserine => L-Homocysteine. O-Succinyl-L-homoserine + Hydrogen sulfide <=> L-Homocysteine + Succinate (R01288, EC 2.5.1.48, 2.5.1.-). Catalysed by cystathionine gamma-synthase: metB; O-succinylhomoserine sulfhydrylase: metZ (MMAR_0688).
* L-Cysteine <=> Pyruvate. L-Cysteine + H2O <=> Hydrogen sulfide + Pyruvate + Ammonia (R00782, EC 4.4.1.13, 4.4.1.28). Catalysed by cysteine-S-conjugate beta-lyase: MMAR_3453; L-cysteine desulfidase: cysK.
* Mercaptopyruvate => Pyruvate. Mercaptopyruvate + Thioredoxin <=> Hydrogen sulfide + Pyruvate + Thioredoxin disulfide (R03105, EC 2.8.1.2). Catalysed by thiosulfate/3-mercaptopyruvate sulfurtransferase: sseA (MMAR_1253), MMAR_2918, cysA2 (MMAR_4868).
* D-Cysteine => Pyruvate. D-Cysteine + H2O <=> Hydrogen sulfide + Ammonia + Pyruvate (R01874, EC 4.4.1.15). Catalysed by D-cysteine desulfhydrase: MMAR_2945.
* L-Cystine => Thiocysteine. L-Cystine + H2O <=> Pyruvate + Ammonia + Thiocysteine (R02408, EC 4.4.1.13). Catalysed by cysteine-S-conjugate beta-lyase: MMAR_3453.
* L-Serine => Dehydroalanine. L-Serine <=> Dehydroalanine + H2O (R00590, EC 4.3.1.17). Catalysed by L-serine dehydratase: sdaA (MMAR_0207).
* O-Phospho-L-serine <=> 3-Phosphonooxypyruvate. O-Phospho-L-serine + 2-Oxoglutarate <=> 3-Phosphonooxypyruvate + L-Glutamate (R04173, EC 2.6.1.52). Catalysed by phosphoserine aminotransferase: serC (MMAR_4648).
* 3-Phosphonooxypyruvate <=> 3-Phospho-D-glycerate. 3-Phospho-D-glycerate + NAD+ <=> 3-Phosphonooxypyruvate + NADH + H+ (R01513, EC 1.1.1.95). Catalysed by D-3-phosphoglycerate dehydrogenase / 2-oxoglutarate reductase: serA2 (MMAR_1065), serA1 (MMAR_1715).
* O-Phospho-L-serine => L-Cysteine. O-Phospho-L-serine + Hydrogen sulfide <=> L-Cysteine + Orthophosphate (R07274, EC 2.5.1.47). Catalysed by cysteine synthase: cysK1, cysK.
* O-Phospho-L-serine => S-Sulfo-L-cysteine. O-Phospho-L-serine + Thiosulfate <=> S-Sulfo-L-cysteine + Orthophosphate (R12092, EC 2.8.5.1). Catalysed by S-sulfo-L-cysteine synthase (3-phospho-L-serine-dependent): cysK2 (MMAR_4768).
* (2R)-3-Sulfolactate <=> 3-Sulfopyruvate. (2R)-3-Sulfolactate + NAD+ <=> 3-Sulfopyruvate + NADH + H+ (R07136, EC 1.1.1.37). Catalysed by malate dehydrogenase: mdh (MMAR_4198).

Compounds on the reference map, across all species:
S-Adenosyl-L-methionine; S-Adenosyl-L-homocysteine; Pyruvate; L-Alanine; L-Aspartate; Glutathione; Sulfate; L-Serine; L-Methionine; Sulfite; L-Cysteine; 2-Oxobutanoate; L-Homocysteine; 5'-Methylthioadenosine; 3-Phospho-D-glycerate; L-Homoserine; Hydrogen sulfide; Methanethiol; L-Aspartate 4-semialdehyde; L-Cystine; L-Cysteate; 3-Sulfino-L-alanine; D-Cysteine; Mercaptopyruvate; O-Acetyl-L-serine; O-Phospho-L-serine; O-Acetyl-L-homoserine; O-Phospho-L-homoserine; O-Succinyl-L-homoserine; S-Adenosylmethioninamine; 4-Methylthio-2-oxobutanoic acid; 1-Aminocyclopropane-1-carboxylate; L-Homocystine; Thiocysteine; Dehydroalanine; L-Cystathionine; (S)-2-Aminobutanoate; L-Methionine S-oxide; 4-Phospho-L-aspartate; 5-Methylthio-D-ribose; N-Formylmethionine; 3-Phosphonooxypyruvate; S-Inosyl-L-homocysteine; S-Ribosyl-L-homocysteine; S-Methyl-5-thio-D-ribose 1-phosphate; S-Methyl-5-thio-D-ribulose 1-phosphate; Nicotianamine; Aminoacyl-L-methionine; S-Glutathionyl-L-cysteine; 3-Sulfinylpyruvate; 3-Sulfopyruvate; 3-Mercaptolactate; S-Sulfo-L-cysteine; Ethylene; 3-(Methylthio)propanoate; Sulfur dioxide; 1-Deoxy-D-xylulose 5-phosphate; HSO3-; (S)-3-Sulfolactate; (2R)-3-Sulfolactate; 1,2-Dihydroxy-5-(methylthio)pent-1-en-3-one; 2,3-Diketo-5-methylthiopentyl-1-phosphate; 2-Hydroxy-3-keto-5-methylthiopentenyl-1-phosphate; N-Acyl-L-homoserine lactone; 5'-S-Methyl-5'-thioinosine; gamma-L-Glutamyl-L-2-aminobutyrate; Ophthalmate; S-Methyl-1-thio-D-xylulose 5-phosphate

Modules complete in this genome:
* Cysteine biosynthesis, serine => cysteine (M00021)
* Methionine degradation (M00035)
* Methionine biosynthesis, aspartate => homoserine => methionine (M00017)

Related pathways:
* Glycolysis / Gluconeogenesis; Alanine, aspartate and glutamate metabolism; Glycine, serine and threonine metabolism; Valine, leucine and isoleucine biosynthesis; Taurine and hypotaurine metabolism; Glutathione metabolism; Pyruvate metabolism; Propanoate metabolism; Pantothenate and CoA biosynthesis; Terpenoid backbone biosynthesis; Sulfur metabolism
